# Coenzyme metabolism > thiamine pyrophosphate biosynthesis > thiazole biosynthesis > biosynthetic protein (Thi4)

Organism: Brassica rapa
Source: MapMan bin assignment (PLAZA 5.0)

Genes assigned to this bin (3):
- BraA02t06074Z
- BraA03t10739Z
- BraA10t43303Z

Identifier: 7.2.2.1
Parent bin: Coenzyme metabolism > thiamine pyrophosphate biosynthesis > thiazole biosynthesis
